Pyrimidine metabolism in unclassified Muribaculaceae (metagenomic species pangenome msp_1839)
Subsystem of Gut microbiome atlas model msp_1839, a genome-scale metabolic model of unclassified Muribaculaceae (metagenomic species pangenome msp_1839). It holds 42 reactions.
The model file names no subsystems; reactions are grouped by the subsystem or pathway that their identifiers have in BiGG, VMH, KEGG or MetaCyc, so a group may be only a fragment of its pathway.

1. Cytidine-5'-monophosphate phosphoribo(deoxyribo)hydrolase (rxn00362), EC 3.2.2.10
   H2O + CMP <=> ribose-5-phosphate + Cytosine  (cytosol)

2. Cytidine-5'-monophosphate phosphohydrolase (rxn00363), EC 3.1.3.5, 3.1.3.5
   H2O + CMP => Phosphate + H+ + Cytidine  (cytosol)

3. ATP:cytidine 5'-phosphotransferase (rxn00365), EC 2.7.1.48
   ATP + Cytidine => ADP + CMP  (cytosol)

4. UTP:cytidine 5'-phosphotransferase (rxn00368), EC 2.7.1.48
   UTP + Cytidine => UDP + CMP  (cytosol)

5. GTP:cytidine 5'-phosphotransferase (rxn00369), EC 2.7.1.48
   GTP + Cytidine => GDP + CMP  (cytosol)

6. ITP:cytidine 5'-phosphotransferase (rxn00707), EC 2.7.1.48
   ITP + Cytidine => CMP + IDP  (cytosol)

7. Cytidine aminohydrolase (rxn01368), EC 3.5.4.5
   H2O + H+ + Cytidine => NH3 + Uridine  (cytosol)

8. ATP:uridine 5'-phosphotransferase (rxn00709), EC 2.7.1.48
   ATP + Uridine => ADP + UMP  (cytosol)

9. ATP:nucleoside-phosphate phosphotransferase (rxn00119), EC 2.7.4.4, 2.7.4.14, 2.7.4.22, 2.7.4.-
   ATP + UMP <=> ADP + UDP  (cytosol)

10. Uridine 5'-monophosphate phosphohydrolase (rxn00708), EC 3.1.3.5, 3.1.3.5
   H2O + UMP => Phosphate + H+ + Uridine  (cytosol)

11. UTP:uridine 5'-phosphotransferase (rxn00712), EC 2.7.1.48
   UTP + Uridine => UDP + UMP  (cytosol)

12. Orotidine-5'-phosphate carboxy-lyase (rxn00710), EC 4.1.1.23
   H+ + Orotidylic acid <=> CO2 + UMP  (cytosol)

13. GTP:uridine 5'-phosphotransferase (rxn00713), EC 2.7.1.48
   GTP + Uridine => GDP + UMP  (cytosol)

14. ITP:uridine 5'-phosphotransferase (rxn00715), EC 2.7.1.48
   ITP + Uridine => IDP + UMP  (cytosol)

15. Uridine:orthophosphate ribosyltransferase (rxn01366), EC 2.4.2.2, 2.4.2.3
   Phosphate + H+ + Uridine <=> Uracil + Ribose 1-phosphate  (cytosol)

16. UMP:pyrophosphate phosphoribosyltransferase (rxn00711), EC 2.4.2.9
   Uracil + PRPP => PPi + UMP  (cytosol)

17. deoxyuridine:orthophosphate 2-deoxy-D-ribosyltransferase (rxn01799), EC 2.4.2.1, 2.4.2.4, 2.4.2.23, 2.4.2.2
   Phosphate + H+ + Deoxyuridine <=> Uracil + deoxyribose-1-phosphate  (cytosol)

18. dGTP:uridine 5'-phosphotransferase (rxn01370), EC 2.7.1.48
   dGTP + Uridine => UMP + dGDP  (cytosol)

19. dUTP:uridine 5'-phosphotransferase (rxn01679), EC 2.7.1.48
   Uridine + dUTP => UMP + dUDP  (cytosol)

20. ATP:dTMP phosphotransferase (rxn01517), EC 2.7.4.4, 2.7.4.9
   ATP + dUMP <=> ADP + dUDP  (cytosol)

21. dGTP:cytidine 5'-phosphotransferase (rxn01510), EC 2.7.1.48
   dGTP + Cytidine => CMP + dGDP  (cytosol)

22. dUTP:cytidine 5'-phosphotransferase (rxn01706), EC 2.7.1.48
   dUTP + Cytidine => CMP + dUDP  (cytosol)

23. ATP:CMP phosphotransferase (rxn00364), EC 2.7.4.14
   ATP + CMP <=> ADP + CDP  (cytosol)

24. UTP:ammonia ligase(ADP-forming) (rxn00410), EC 6.3.4.2
   ATP + NH3 + UTP <=> ADP + Phosphate + CTP + 2 H+  (cytosol)

25. UTP:ammonia ligase(ADP-forming) (rxn00412), EC 6.3.4.2
   H2O + ATP + L-Glutamine + UTP => ADP + Phosphate + L-Glutamate + CTP + 2 H+  (cytosol)

26. Carbon-dioxide:L-glutamine amido-ligase (ADP-forming, (rxn00414), EC 6.3.5.5
   H2O + 2 ATP + L-Glutamine + H2CO3 => 2 ADP + Phosphate + L-Glutamate + H+ + Carbamoylphosphate  (cytosol)

27. Carbamoyl-phosphate:L-aspartate carbamoyltransferase (rxn01018), EC 2.1.3.2
   L-Aspartate + Carbamoylphosphate => Phosphate + 2 H+ + N-Carbamoyl-L-aspartate  (cytosol)

28. (S)-Dihydroorotate amidohydrolase (rxn01465), EC 3.5.2.3
   H2O + S-Dihydroorotate <=> H+ + N-Carbamoyl-L-aspartate  (cytosol)

29. (S)-Dihydroorotate:(acceptor) oxidoreductase (rxn01361), EC 1.3.1.14, 1.3.99.11, 1.3.3.2
   NADH + H+ + Orotate => NAD + S-Dihydroorotate  (cytosol)

30. Orotidine-5'-phosphate:pyrophosphate phosphoribosyltransferase (rxn01362), EC 2.4.2.10
   PRPP + Orotate => PPi + Orotidylic acid  (cytosol)

31. ATP:dTMP phosphotransferase (rxn01513), EC 2.7.4.12, 2.7.4.9
   ATP + dTMP <=> ADP + dTDP  (cytosol)

32. Deoxycytidine aminohydrolase (rxn01800), EC 3.5.4.14, 3.5.4.5
   H2O + H+ + Deoxycytidine => NH3 + Deoxyuridine  (cytosol)

33. ATP:deoxyuridine 5'-phosphotransferase (rxn01518), EC 2.7.1.21
   ATP + Deoxyuridine => ADP + dUMP  (cytosol)

34. 5'-nucleotidase (dUMP) (rxn01521), EC 3.1.3.5, 3.1.3.5
   H2O + dUMP => Phosphate + H+ + Deoxyuridine  (cytosol)

35. 2',3'-Cyclic UMP 3'-nucleotidohydrolase (rxn02522), EC 3.1.4.16
   H2O + 2',3'-Cyclic UMP => 3'-UMP  (cytosol)

36. Uridine 3'-monophosphate phosphohydrolase (rxn01367), EC 3.1.3.6
   H2O + 3'-UMP => Phosphate + H+ + Uridine  (cytosol)

37. 2',3'-Cyclic CMP 3'-nucleotidohydrolase (rxn02762), EC 3.1.4.16
   H2O + 2',3'-Cyclic CMP => 3'-CMP  (cytosol)

38. Cytidine 3'-phosphate phosphohydrolase (rxn01704), EC 3.1.3.6
   H2O + 3'-CMP => Phosphate + H+ + Cytidine  (cytosol)

39. Ribonucleotide reductase: UTP (rxn05236), EC 1.17.4.2
   UTP + trdrd => H2O + dUTP + trdox  (cytosol)

40. dUTP nucleotidohydrolase (rxn01519), EC 3.6.1.19, 3.6.1.23
   H2O + dUTP => PPi + dUMP  (cytosol)

41. TRDR (rxn05289), EC 1.6.4.5, 1.8.1.9
   NADP + trdrd => NADPH + H+ + trdox  (cytosol)

42. 2'-Deoxyuridine 5'-diphosphate:oxidized-thioredoxin (rxn06075), EC 1.17.4.1
   UDP + trdrd => H2O + dUDP + trdox  (cytosol)